AGORA2 Enterococcus phoeniculicola ATCC BAA 412: Peptide metabolism
Organism: Enterococcus phoeniculicola ATCC BAA 412
18 reactions and 5 genes.

- L-alanyl-L-aspartate + H2O <-> L-alanine + L-aspartate in the cytosol. Hydrolysis of L-alanyl-L-aspartate (EC 3.4.11.23), encoded by g.30366.CDS.3297 or (g.30366.CDS.3165 or g.30366.CDS.2200 or g.30366.CDS.40) or g.30366.CDS.130 or g.30366.CDS.130.
- L-alanyl-L-glutamine + H2O <-> L-alanine + L-glutamine in the cytosol. Hydrolysis of L-alanyl-L-glutamine (EC 3.4.11.23), encoded by g.30366.CDS.3297 or (g.30366.CDS.40 or g.30366.CDS.2200 or g.30366.CDS.3165) or g.30366.CDS.130 or g.30366.CDS.130.
- L-alanyl-L-glutamate + H2O <-> L-alanine + L-glutamate in the cytosol. Hydrolysis of L-alanyl-L-glutamate (EC 3.4.11.23), encoded by g.30366.CDS.3297 or (g.30366.CDS.40 or g.30366.CDS.2200 or g.30366.CDS.3165) or g.30366.CDS.130 or g.30366.CDS.130.
- L-alanylglycine + H2O <-> L-alanine + Glycine in the cytosol. Hydrolysis of L-alanylglycine (EC 3.4.11.23), encoded by g.30366.CDS.3297 or (g.30366.CDS.40 or g.30366.CDS.3165 or g.30366.CDS.2200) or g.30366.CDS.130 or g.30366.CDS.130.
- L-alanyl-L-histidine + H2O <-> L-alanine + L-histidine in the cytosol. Hydrolysis of L-alanyl-L-histidine (EC 3.4.11.23), encoded by g.30366.CDS.3297 or (g.30366.CDS.40 or g.30366.CDS.3165 or g.30366.CDS.2200) or g.30366.CDS.130 or g.30366.CDS.130.
- L-alanyl-L-leucine + H2O <-> L-alanine + L-leucine in the cytosol. Hydrolysis of L-alanyl-L-leucine (EC 3.4.11.23), encoded by g.30366.CDS.3297 or (g.30366.CDS.40 or g.30366.CDS.3165 or g.30366.CDS.2200) or g.30366.CDS.130 or g.30366.CDS.130.
- L-alanyl-L-threonine + H2O <-> L-alanine + L-threonine in the cytosol. Hydrolysis of L-alanyl-L-threonine (EC 3.4.11.23), encoded by g.30366.CDS.3297 or (g.30366.CDS.3165 or g.30366.CDS.2200 or g.30366.CDS.40) or g.30366.CDS.130 or g.30366.CDS.130.
- H2O + L-methionyl-L-alanine <-> L-alanine + L-methionine in the cytosol. Hydrolysis of L-methionyl-L-alanine (EC 3.4.11.23), encoded by g.30366.CDS.3297 or (g.30366.CDS.40 or g.30366.CDS.3165 or g.30366.CDS.2200) or g.30366.CDS.130 or g.30366.CDS.130.
- Glycyl-L-methionine + H2O <-> Glycine + L-methionine in the cytosol. Hydrolysis of Glycyl-L-methionine (EC 3.4.11.23), encoded by g.30366.CDS.3297 or (g.30366.CDS.3165 or g.30366.CDS.2200 or g.30366.CDS.40) or g.30366.CDS.130 or g.30366.CDS.130.
- Glycyl-L-asparagine + H2O <-> L-asparagine + Glycine in the cytosol. Hydrolysis of Glycyl-L-asparagine (EC 3.4.11.23), encoded by g.30366.CDS.3297 or (g.30366.CDS.3165 or g.30366.CDS.2200 or g.30366.CDS.40) or g.30366.CDS.130 or g.30366.CDS.130.
- Glycyl-L-aspartate + H2O <-> L-aspartate + Glycine in the cytosol. Hydrolysis of Glycyl-L-aspartate (EC 3.4.11.23), encoded by g.30366.CDS.3297 or (g.30366.CDS.40 or g.30366.CDS.2200 or g.30366.CDS.3165) or g.30366.CDS.130 or g.30366.CDS.130.
- Glycyl-L-glutamine + H2O <-> L-glutamine + Glycine in the cytosol. Hydrolysis of Glycyl-L-glutamine (EC 3.4.11.23), encoded by g.30366.CDS.3297 or (g.30366.CDS.40 or g.30366.CDS.2200 or g.30366.CDS.3165) or g.30366.CDS.130 or g.30366.CDS.130.
- Glycyl-L-glutamate + H2O <-> L-glutamate + Glycine in the cytosol. Hydrolysis of Glycyl-L-glutamate (EC 3.4.11.23), encoded by g.30366.CDS.3297 or (g.30366.CDS.40 or g.30366.CDS.2200 or g.30366.CDS.3165) or g.30366.CDS.130 or g.30366.CDS.130.
- Glycylleucine + H2O <-> Glycine + L-leucine in the cytosol. Hydrolysis of Glycylleucine (EC 3.4.11.2), encoded by g.30366.CDS.3297 or (g.30366.CDS.40 or g.30366.CDS.2200 or g.30366.CDS.3165) or g.30366.CDS.130 or g.30366.CDS.130.
- Glycylphenylalanine + H2O <-> Glycine + L-phenylalanine in the cytosol. Hydrolysis of Glycylphenylalanine (EC 3.4.11.2), encoded by g.30366.CDS.3297 or (g.30366.CDS.3165 or g.30366.CDS.2200 or g.30366.CDS.40) or g.30366.CDS.130 or g.30366.CDS.130.
- Glycylproline + H2O <-> Glycine + L-proline in the cytosol. Hydrolysis of Prolylglycine (EC 3.4.13.18), encoded by g.30366.CDS.3297 or (g.30366.CDS.40 or g.30366.CDS.3165 or g.30366.CDS.2200) or g.30366.CDS.130 or g.30366.CDS.130.
- Glycyl-L-tyrosine + H2O <-> Glycine + L-tyrosine in the cytosol. Hydrolysis of Glycyl-L-tyrosine (EC 3.4.11.23), encoded by g.30366.CDS.3297 or (g.30366.CDS.40 or g.30366.CDS.2200 or g.30366.CDS.3165) or g.30366.CDS.130 or g.30366.CDS.130.
- Gly-Cys + H2O -> L-cysteine + Glycine in the cytosol. Gly-Cys aminopeptidase, encoded by g.30366.CDS.3297 or (g.30366.CDS.40 or g.30366.CDS.3165 or g.30366.CDS.2200) or g.30366.CDS.130 or g.30366.CDS.130.

Genes: g.30366.CDS.3297, g.30366.CDS.3165, g.30366.CDS.2200, g.30366.CDS.40, g.30366.CDS.130